Propanoyl-CoA degradation in Globisporangium ultimum DAOM BR144

Class: Metabolic intermediate metabolism. Proteins placed by automatic annotation (unreviewed entries).

Sub-pathway: succinyl-CoA from propanoyl-CoA
Step 1 of 3: propionyl-CoA carboxylase (EC 6.4.1.3). Genes: PYU1_G006379 (K3WN49)
  propanoyl-CoA + hydrogencarbonate + ATP = (S)-methylmalonyl-CoA + ADP + phosphate + H(+) [RHEA:23720]
  butanoyl-CoA + hydrogencarbonate + ATP = (2S)-ethylmalonyl-CoA + ADP + phosphate + H(+) [RHEA:59520]
